Chlamydia psittaci NJ1
======================

Carbohydrate-active enzymes of this genome, by CAZy family (locus or protein name [GenBank protein]).
Taxonomy ID: 1050221
Lineage: cellular organisms; Bacteria; Pseudomonadati; PVC group; Chlamydiota; Chlamydiia; Chlamydiales; Chlamydiaceae; Chlamydia/Chlamydophila group; Chlamydia; Chlamydia psittaci
Glycoside Hydrolases (GH) in 5 proteins; GlycosylTransferases (GT) in 8 proteins; Carbohydrate Esterases (CE) in 1 proteins; Carbohydrate-Binding Modules (CBM) in 4 proteins

GH77
  B712_0500 (MalQ) [AFS28018.1]
GH171
  B712_1053 [AFS28548.1]
GHnc
  B712_0716 [AFS28225.1]
GT5
  B712_0881 (GlgA) [AFS28383.1]
GT19
  B712_0848 (LpxB) [AFS28351.1]
GT28
  B712_0920 (fragment) [AFS28422.1]
GT30
  B712_0658 [AFS28168.1]
GT35
  B712_0520 [AFS28038.1]
GT44
  B712_0611 [AFS28125.1]
GT119
  B712_0921 (FtsW) [AFS28423.1]
  B712_0966 [AFS28463.1]
CE11
  B712_0101 (LpxC) [AFS27629.1]
CBM48+GH13
  B712_0445 (GlgX) [AFS27964.1]
CBM50
  B712_1048 [AFS28544.1]
CBM50+CBM50
  B712_0922 [AFS28424.1]
CBMnc+GH13
  B712_0297 (GlgB) [AFS27818.1]